Pathway: Biosynthesis of unsaturated fatty acids - Xanthomonas sontii
KEGG pathway xso01040
Organism: Xanthomonas sontii (Prokaryotes > Bacteria > other Gammaproteobacteria > Xanthomonas)
The steps and any description are KEGG's general ones. This genome's genes are matched to them by orthology.
Only part of this genome's gene assignments is listed here.
Class: Metabolism > Lipid metabolism

Reactions
* Palmitoyl-CoA => Hexadecanoic acid. Palmitoyl-CoA + H2O <=> CoA + Hexadecanoic acid (R01274, EC 3.1.2.20). Catalysed by acyl-CoA thioesterase II: tesB (RAB70_18830).
* Links Stearoyl-CoA and Oleoyl-CoA. Stearoyl-CoA + NADPH + H+ + Oxygen <=> Oleoyl-CoA + NADP+ + 2 H2O (R12048, EC 1.14.19.-). Catalysed by NADPH-dependent stearoyl-CoA 9-desaturase: RAB70_07070; stearoyl-CoA 9-desaturase NADPH oxidoreductase: RAB70_07065.
